Activation of NMDA receptors and postsynaptic events

Organism: Mus musculus
Source: Reactome R-MMU-442755; GO: chemical synaptic transmission (GO:0007268)

Inferred computationally, by protein orthology, from the curated human pathway; names of forms and residue numbers follow that pathway's proteins.

References, PMID: 20716669, 23686171, 20842175, 18616423

Parent pathway: Neurotransmitter receptors and postsynaptic signal transmission
Child pathways:
- Unblocking of NMDA receptors, glutamate binding and activation (followed by: Post NMDA receptor activation events)
- Post NMDA receptor activation events
- Assembly and cell surface presentation of NMDA receptors

Participating genes (sub-pathways included) (36): Actn2, Calm1, Camk1, Camk2a, Camk2b, Camk2d, Camk2g, Camk4, Camkk1, Camkk2, Creb1, Dlg1, Dlg2, Dlg3, Dlg4, Gria1, Gria2, Gria4, Grin1, Grin2a, Grin2b, Grin2c, Grin2d, Grin3a, Lrrc7, Nefl, Prkaca, Prkacb, Prkar1a, Prkar1b, Prkar2a, Prkar2b, Rps6ka1, Rps6ka2, Rps6ka3, Rps6ka6